L-proline biosynthesis in Erythrobacter mangrovi

Class: Amino-acid biosynthesis. Proteins placed by automatic annotation (unreviewed entries).

Sub-pathway: L-glutamate 5-semialdehyde from L-glutamate
Step 1 of 2: glutamate 5-kinase (EC 2.7.2.11). Genes: proB (HQR01_01275, A0A7D3XBT6), proB (HQR01_10525, A0A7D3XJ43)
  L-glutamate + ATP = L-glutamyl 5-phosphate + ADP [RHEA:14877]
Step 2 of 2: glutamate-5-semialdehyde dehydrogenase (EC 1.2.1.41). Genes: proA (HQR01_10535, A0A7D3XCF2)
  L-glutamate 5-semialdehyde + phosphate + NADP(+) = L-glutamyl 5-phosphate + NADPH + H(+) [RHEA:19541]

Sub-pathway: L-proline from L-glutamate 5-semialdehyde
Step 1 of 1: pyrroline-5-carboxylate reductase (EC 1.5.1.2). Genes: proC (HQR01_10530, A0A7D4C6Z6)
  L-proline + NADP(+) = (S)-1-pyrroline-5-carboxylate + NADPH + 2 H(+) [RHEA:14109]
  L-proline + NAD(+) = (S)-1-pyrroline-5-carboxylate + NADH + 2 H(+) [RHEA:14105]
